Organism: Anaerococcus lactolyticus ATCC 51172. Proteins placed by automatic annotation (unreviewed entries).

Sub-pathway: dimethylallyl diphosphate from (2E)-4-hydroxy-3-methylbutenyl diphosphate
Step 1 of 1: 4-hydroxy-3-methylbut-2-enyl diphosphate reductase (EC 1.17.7.4). Genes: ispH (HMPREF0072_0454, C2BDN4)
  isopentenyl diphosphate + 2 oxidized [2Fe-2S]-[ferredoxin] + H2O = (2E)-4-hydroxy-3-methylbut-2-enyl diphosphate + 2 reduced [2Fe-2S]-[ferredoxin] + 2 H(+) [RHEA:24488]
  dimethylallyl diphosphate + 2 oxidized [2Fe-2S]-[ferredoxin] + H2O = (2E)-4-hydroxy-3-methylbut-2-enyl diphosphate + 2 reduced [2Fe-2S]-[ferredoxin] + 2 H(+) [RHEA:24825]

Pathway: dimethylallyl diphosphate biosynthesis (isoprenoid biosynthesis) in Anaerococcus lactolyticus ATCC 51172.
